Pentose phosphate pathway in Bacillus anthracis

Class: Carbohydrate degradation. Proteins placed by automatic annotation (unreviewed entries).

Sub-pathway: D-ribulose 5-phosphate from D-glucose 6-phosphate (oxidative stage)
Step 1 of 3: glucose-6-phosphate dehydrogenase (NADP(+)) (EC 1.1.1.49); glucose-6-phosphate dehydrogenase [NAD(P)(+)] (EC 1.1.1.363). Genes: zwf (GBAA_3433, D1MPW7), zwf (BA_3433, A0A2P0HGH1)
  D-glucose 6-phosphate + NADP(+) = 6-phospho-D-glucono-1,5-lactone + NADPH + H(+) [RHEA:15841]
Step 3 of 3: phosphogluconate dehydrogenase (NADP(+)-dependent, decarboxylating) (EC 1.1.1.44). Genes: yqjI (GBAA_0164, A0A6L8P9T4), yqjI (BA_0164, A0AAC8NEI8)
  6-phospho-D-gluconate + NADP(+) = D-ribulose 5-phosphate + CO2 + NADPH [RHEA:10116]
